Organism: Oryza sativa ssp. indica
Source: MapMan bin assignment (PLAZA 5.0)

Genes assigned to this bin (1):
- OsR498G0204936400.01

MapMan bin: Protein modification > phosphorylation > protein kinase (VPS15)
Identifier: 18.4.18
Parent bin: Protein modification > phosphorylation
